Organism: Thermincola potens JR, genome GCF_000092945.1 (Clostridia); 9 of 14 orthologous groups of one pathway present.

- GlnS, Glutamyl-tRNA synthetase (COG0008; EC 6.1.1.17): THERJR_RS01410 (WP_013119181.1, 484 aa)
- HemA, Glutamyl-tRNA reductase (COG0373; EC 1.2.1.70): THERJR_RS05760 (WP_013120017.1, 458 aa)
- HemL, Glutamate-1-semialdehyde aminotransferase (COG0001; EC 5.4.3.8): THERJR_RS05800 (WP_041588027.1, 430 aa)
- HemB, Delta-aminolevulinic acid dehydratase (porphobilinogen synthase) (COG0113; EC 4.2.1.24): THERJR_RS05780 (WP_013120021.1, 327 aa)
- HemC, Porphobilinogen deaminase (COG0181; EC 2.5.1.61): THERJR_RS05765 (WP_013120018.1, 310 aa)
- HemD, Uroporphyrinogen-III synthase (COG1587; EC 4.2.1.75): THERJR_RS05770 (WP_013120019.1, 505 aa)
- HemE, Uroporphyrinogen-III decarboxylase (COG0407; EC 4.1.1.37): THERJR_RS00760 (WP_013119062.1, 611 aa), THERJR_RS00765 (WP_242653692.1, 366 aa), THERJR_RS02405 (WP_041587903.1, 346 aa), THERJR_RS04940 (WP_013119864.1, 339 aa), THERJR_RS04955 (WP_013119867.1, 352 aa), THERJR_RS13190 (WP_242653668.1, 392 aa), THERJR_RS13230 (WP_013121456.1, 384 aa)
- HemN, Coproporphyrinogen III oxidase, SAM-dependent (COG0635; EC 1.3.98.3): THERJR_RS09690 (WP_013120785.1, 500 aa), THERJR_RS12335 (WP_013121291.1, 378 aa)
- CysG2, Siroheme synthase (precorrin-2 oxidase/ferrochelatase domain) (COG1648; EC 1.3.1.76): THERJR_RS05755 (WP_013120016.1, 215 aa)
Not found in this genome: HemF (COG0408), FldA (COG0716), HemY (COG1232), HemJ (COG1981), HemH (COG0276)

Pathway or system: Heme biosynthesis.
